Organism: candidate division MSBL1 archaeon SCGC-AAA259E17. Proteins placed by automatic annotation (unreviewed entries).

Member: phosphoenolpyruvate carboxykinase (GTP) (EC 4.1.1.32). Genes: pckG (AKJ64_00030, A0A133UHI4)
  oxaloacetate + GTP = phosphoenolpyruvate + GDP + CO2 [RHEA:10388]

Pathway: gluconeogenesis (carbohydrate biosynthesis) in candidate division MSBL1 archaeon SCGC-AAA259E17.
